Organism: Candidatus Brocadia sapporoensis. Proteins placed by automatic annotation (unreviewed entries).

Sub-pathway: L-methionine from S-methyl-5-thio-alpha-D-ribose 1-phosphate
Step 1 of 6: S-methyl-5-thioribose-1-phosphate isomerase (EC 5.3.1.23). Genes: mtnA (BIY37_01010, A0A1V6M3F0)
  5-(methylsulfanyl)-alpha-D-ribose 1-phosphate = 5-(methylsulfanyl)-D-ribulose 1-phosphate [RHEA:19989]

Pathway: L-methionine biosynthesis via salvage pathway (amino-acid biosynthesis) in Candidatus Brocadia sapporoensis.
